AGORA2 Klebsiella oxytoca ERR2221348: Galactose metabolism
Organism: Klebsiella oxytoca ERR2221348
11 reactions and 14 genes.
Reactions are grouped by the subsystem they have in other AGORA2 strains.

1. galactonate dehydratase (GALCTND), EC 4.2.1.6
   D-Galactonate → 2-Dehydro-3-deoxy-D-galactonate + H2O  (cytoplasm)
   Genes: ERR2221348.contigs.RAST.CDS.1923

2. 2-dehydro-3-deoxygalactonokinase (DDGALK), EC 2.7.1.58
   2-Dehydro-3-deoxy-D-galactonate + ATP → 2-Dehydro-3-deoxy-D-galactonate 6-phosphate + ADP + H+  (cytoplasm)
   Genes: ERR2221348.contigs.RAST.CDS.1248 or ERR2221348.contigs.RAST.CDS.1925

3. 2-dehydro-3-deoxy-6-phosphogalactonate aldolase (DDPGALA), EC 4.1.2.21
   2-Dehydro-3-deoxy-D-galactonate 6-phosphate ⇌ Glyceraldehyde 3-phosphate + Pyruvate  (cytoplasm)
   Genes: ERR2221348.contigs.RAST.CDS.1247 or ERR2221348.contigs.RAST.CDS.1924

4. Tagatose-bisphosphate aldolase (TGBPA), EC 4.1.2.40
   D-Tagatose 1,6-biphosphate ⇌ Dihydroxyacetone phosphate + Glyceraldehyde 3-phosphate  (cytoplasm)
   Genes: ERR2221348.contigs.RAST.CDS.830

5. Galactitol-1-phosphate dehydrogenase (GLTPD), EC 1.1.1.251
   Galactitol 1-phosphate + NAD+ ⇌ H+ + NADH + D-Tagatose 6-phosphate  (cytoplasm)
   Genes: ERR2221348.contigs.RAST.CDS.783

6. b-galactosidase (LACZ), EC 3.2.1.23
   H2O + Lactose → D-Galactose + D-glucose  (cytoplasm)
   Genes: ERR2221348.contigs.RAST.CDS.4150 or ERR2221348.contigs.RAST.CDS.4918

7. Galactokinase (GALK), EC 2.7.1.6
   ATP + D-Galactose → ADP + D-galactopyranose 1-phosphate + H+  (cytoplasm)
   Genes: ERR2221348.contigs.RAST.CDS.563

8. Galactose-1-Phosphate Uridylyltransferase (GALT), EC 2.7.7.10, 2.7.7.64
   D-galactopyranose 1-phosphate + H+ + UTP ⇌ Diphosphate + UDP-D-galactose(2-)  (cytoplasm)
   Genes: ERR2221348.contigs.RAST.CDS.564

9. UDPglucose 4-Epimerase (UDPG4E), EC 5.1.3.2
   UDPglucose ⇌ UDP-D-galactose(2-)  (cytoplasm)
   Genes: ERR2221348.contigs.RAST.CDS.565

10. UDPglucose-Hexose-1-Phosphate Uridylyltransferase (UGLT), EC 2.7.7.12
   D-galactopyranose 1-phosphate + UDPglucose ⇌ D-Glucose 1-phosphate + UDP-D-galactose(2-)  (cytoplasm)

11. UTP-Glucose-1-Phosphate Uridylyltransferase (GALU), EC 2.7.7.9
   D-Glucose 1-phosphate + H+ + UTP ⇌ Diphosphate + UDPglucose  (cytoplasm)
   Genes: ERR2221348.contigs.RAST.CDS.3799 or ERR2221348.contigs.RAST.CDS.1414

Genes: ERR2221348.contigs.RAST.CDS.1248, ERR2221348.contigs.RAST.CDS.1925, ERR2221348.contigs.RAST.CDS.1247, ERR2221348.contigs.RAST.CDS.1924, ERR2221348.contigs.RAST.CDS.1923, ERR2221348.contigs.RAST.CDS.563, ERR2221348.contigs.RAST.CDS.564, ERR2221348.contigs.RAST.CDS.3799, ERR2221348.contigs.RAST.CDS.1414, ERR2221348.contigs.RAST.CDS.783, ERR2221348.contigs.RAST.CDS.4150, ERR2221348.contigs.RAST.CDS.4918, ERR2221348.contigs.RAST.CDS.830, ERR2221348.contigs.RAST.CDS.565